Mitophagy - animal - Mandrillus leucophaeus (drill)
KEGG pathway mleu04137
Organism: Mandrillus leucophaeus (drill) (Eukaryotes > Animals > Mammals > Primates)
Genes are placed on KEGG's reference pathway by orthology. The organism may not use every step.
Class: Cellular Processes > Transport and catabolism

## Interactions and regulation (reference wiring, genes placed by orthology)
- Key: -> activation, -| inhibition, => induced expression, =| repressed expression, --- binding, -+- dissociation, ..> indirect effect, -/- lost interaction, ... state change.
- AMFR -> the complex of UBA52 group (UBA52, RPS27A, UBB, 105531859 [RP-L40e], 105535607 [RP-L40e], 105536598 [RP-S27Ae]) + MFN1 group (MFN1, MFN2, RHOT1, RHOT2, FKBP8, TOMM70) (ubiquitination)
- SMURF1/SMURF2 -> the complex of UBA52 group + MFN1 group (ubiquitination)
- TRAF2 -> the complex of UBA52 group + MFN1 group (ubiquitination)
- MARCHF5 -> the complex of UBA52 group + MFN1 group (ubiquitination)
- AMBRA1 -> PINK1; HUWE1
- PINK1 -> BCL2L1 (phosphorylation)
- BCL2L1 -| PGAM5
- PGAM5 -| FUNDC1 (dephosphorylation)
- FUNDC1 --- GABARAPL1 group (GABARAPL1, GABARAPL2, GABARAP, MAP1LC3B, MAP1LC3A, MAP1LC3C)
- HUWE1 -> the complex of UBA52 group + MFN1 group (ubiquitination)
- the complex of PINK1 + TOMM40/TOMM40L + TOMM70 + TOMM20/TOMM20L + TOMM7 -> SIAH1/105551155 [SIAH1]; ARIH1; BECN2/BECN1
- the complex of PINK1 + TOMM40/TOMM40L + TOMM70 + TOMM20/TOMM20L + TOMM7 -> PRKN (phosphorylation)
- ARIH1 -> the complex of UBA52 group + MFN1 group (ubiquitination)
- SIAH1/105551155 [SIAH1] -> the complex of UBA52 group + MFN1 group (ubiquitination)
- PRKN -> the complex of UBA52 group + MFN1 group (ubiquitination)
- PRKN -| MFN2
- MFN2 --- OPA1
- MUL1 -> the complex of UBA52 group + MFN1 group (ubiquitination)
- TBK1 -> SQSTM1; CALCOCO2; OPTN (phosphorylation)
- CALCOCO2 --- GABARAPL1 group
- SQSTM1 --- GABARAPL1 group
- OPTN --- GABARAPL1 group
- USP8 -> PRKN
- USP15 -| MFN1 group
- MFN1 group --- TAX1BP1; SQSTM1; CALCOCO2; OPTN; NBR1
- TAX1BP1 --- GABARAPL1 group
- NBR1 --- GABARAPL1 group
- USP30 -| MFN1 group
- CSNK2A2/CSNK2A1/CSNK2B -| FUNDC1 (phosphorylation)
- SRC -| FUNDC1 (phosphorylation)
- ULK1 -> FUNDC1; BNIP3; BNIP3L (phosphorylation)
- BNIP3L --- GABARAPL1 group
- BNIP3 --- GABARAPL1 group
- EIF2AK3 phosphorylates EIF2S1
- EIF2S1 -> ATF4
- ATF4 => PRKN
- HRAS group (HRAS, KRAS, NRAS, MRAS, RRAS, RRAS2) -> HIF1A (indirect effect)
- HIF1A => BNIP3; BNIP3L
- MAPK9/MAPK8/MAPK10 -> JUN (phosphorylation)
- E2F1 => BNIP3
- RELA =| BNIP3
- BCL2L13 --- GABARAPL1 group
- FKBP8 --- GABARAPL1 group
- MUL1 --- GABARAPL1 group
- SAMM50 --- GABARAPL1 group
- PHB2/105535279 [PHB2] --- GABARAPL1 group
- NLRX1 --- GABARAPL1 group
- MTX2/MTX3/105544867 [MTX] --- GABARAPL1 group
- FOXO3 -> CITED2
- CITED2 =| BNIP3L
- SP1 => BNIP3L
- TP53 => BNIP3L
- the complex of MON1A/MON1B + CCZ1B -> RAB7A/RAB7B
- PRKN -> MITF; TFEB; TFE3 (indirect effect)
- FIS1 -> TBC1D15/TBC1D17
- TBC1D15/TBC1D17 -> RAB7A/RAB7B

## Genes
- HRAS (105549333): GTPase HRas isoform X1 [K02833]
- 105531859: ubiquitin-like [K02927]
- 105535607: ubiquitin-60S ribosomal protein L40-like [K02927]
- UBA52 (105547071): ubiquitin-60S ribosomal protein L40 isoform X1 [K02927]
- 105536598: ubiquitin-40S ribosomal protein S27a [K02977]
- RPS27A (105551330): ubiquitin-40S ribosomal protein S27a [K02977]
- CSNK2A2 (105533374): casein kinase II subunit alpha' [K03097; EC 2.7.11.1]
- CSNK2A1 (105539528): casein kinase II subunit alpha isoform X1 [K03097; EC 2.7.11.1]
- CSNK2B (105554167): casein kinase II subunit beta isoform X1 [K03115]
- TRAF2 (105543266): TNF receptor-associated factor 2 [K03173; EC 2.3.2.27]
- EIF2S1 (105549624): eukaryotic translation initiation factor 2 subunit 1 [K03237]
- ATF4 (105538852): cyclic AMP-dependent transcription factor ATF-4 isoform X1 [K04374]
- MAPK9 (105537274): mitogen-activated protein kinase 9 isoform X1 [K04440; EC 2.7.11.24]
- MAPK8 (105547365): mitogen-activated protein kinase 8 [K04440; EC 2.7.11.24]
- MAPK10 (105554734): mitogen-activated protein kinase 10 isoform X1 [K04440; EC 2.7.11.24]
- JUN (105534921): transcription factor AP-1 [K04448]
- TP53 (105549866): cellular tumor antigen p53 isoform X1 [K04451]
- SIAH1 (105546039): E3 ubiquitin-protein ligase SIAH1 isoform X1 [K04506; EC 2.3.2.27]
- 105551155: E3 ubiquitin-protein ligase SIAH1-like [K04506; EC 2.3.2.27]
- PRKN (105553540): E3 ubiquitin-protein ligase parkin [K04556; EC 2.3.2.31]
- BCL2L1 (105539496): bcl-2-like protein 1 isoform X1 [K04570]
- SMURF1 (105543758): E3 ubiquitin-protein ligase SMURF1 [K04678; EC 2.3.2.26]
- SMURF2 (105551754): E3 ubiquitin-protein ligase SMURF2 [K04678; EC 2.3.2.26]
- SP1 (105554908): transcription factor Sp1 [K04684]
- RELA (105528449): transcription factor p65 isoform X1 [K04735]
- TBK1 (105534224): serine/threonine-protein kinase TBK1 [K05410; EC 2.7.11.10]
- PINK1 (105532247): serine/threonine-protein kinase PINK1, mitochondrial [K05688; EC 2.7.11.1]
- SRC (105535793): proto-oncogene tyrosine-protein kinase Src [K05704; EC 2.7.10.2]
- MFN2 (105551411): mitofusin 2 [K06030; EC 3.6.5.-]
- SAMM50 (105542451): outer membrane protein insertion porin family [K07277]
- KRAS (105550009): GTPase KRas [K07827]
- NRAS (105554356): GTPase NRas isoform X1 [K07828]
- RRAS (105528978): Ras-related protein R-Ras [K07829]
- RRAS2 (105553486): ras-related protein R-Ras2 isoform X1 [K07830]
- MRAS (105541017): Ras-related protein M-Ras [K07831]
- RHOT1 (105548686): mitochondrial Rho GTPase 1 [K07870; EC 3.6.5.-]
- RHOT2 (105529773): mitochondrial Rho GTPase 2 [K07871; EC 3.6.5.-]
- RAB5A (105530773): ras-related protein Rab-5A isoform X1 [K07887]
- RAB5B (105531948): ras-related protein Rab-5B isoform X1 [K07888]
- RAB5C (105552963): ras-related protein Rab-5C isoform X1 [K07889]
- RAB7A (105555339): ras-related protein Rab-7a isoform X1 [K07897; EC 3.6.5.2]
- RAB7B (105547031): Ras-related protein Rab-7B [K07898]
- HIF1A (105538454): hypoxia-inducible factor 1 alpha [K08268]
- BECN2 (105546749): beclin-2 [K08334]
- BECN1 (105552939): beclin-1 [K08334]
- GABARAPL1 (105542006): gamma-aminobutyric acid receptor-associated protein-like 1 [K08341]
- GABARAPL2 (105546813): gamma-aminobutyric acid receptor-associated protein-like 2 isoform X1 [K08341]
- GABARAP (105549902): gamma-aminobutyric acid receptor-associated protein isoform X1 [K08341]
- UBB (105535988): polyubiquitin-B isoform X1 [K08770]
- EIF2AK3 (105553689): eukaryotic translation initiation factor 2-alpha kinase 3 [K08860; EC 2.7.11.1]
- TFE3 (105547709): transcription factor E3 [K09105]
- FOXO3 (105536576): forkhead box protein O3 [K09408]
- MITF (105532758): microphthalmia-associated transcription factor [K09455]
- FKBP8 (105547061): FK506-binding protein 8 [K09574; EC 5.2.1.8]
- MAP1LC3B (105533812): microtubule-associated proteins 1A/1B light chain 3B [K10435]
- MAP1LC3A (105533867): microtubule-associated proteins 1A/1B light chain 3A [K10435]
- MAP1LC3C (105546751): microtubule-associated proteins 1A/1B light chain 3C [K10435]
- HUWE1 (105548126): E3 ubiquitin-protein ligase HUWE1 [K10592; EC 2.3.2.26]
- AMFR (105533437): E3 ubiquitin-protein ligase AMFR [K10636; EC 2.3.2.36]
- MARCHF5 (105536277): E3 ubiquitin-protein ligase MARCH5 [K10660; EC 2.3.2.27]
- TOMM40 (105535839): mitochondrial import receptor subunit TOM40 homolog [K11518]
- TOMM40L (105536633): mitochondrial import receptor subunit TOM40B isoform X1 [K11518]
- USP8 (105550752): ubiquitin carboxyl-terminal hydrolase 8 isoform X1 [K11839; EC 3.4.19.12]
- USP30 (105536255): ubiquitin carboxyl-terminal hydrolase 30 [K11851; EC 3.4.19.12]
- ARIH1 (105538701): LOW QUALITY PROTEIN: E3 ubiquitin-protein ligase ARIH1 [K11968; EC 2.3.2.31]
- NLRX1 (105528247): NLR family member X1 [K12653]
- VCP (105539693): transitional endoplasmic reticulum ATPase [K13525]
- SQSTM1 (105537279): sequestosome-1 [K14381]
- BNIP3 (105540308): BCL2/adenovirus E1B 19 kDa protein-interacting protein 3 [K15464]
- BNIP3L (105542335): BCL2/adenovirus E1B 19 kDa protein-interacting protein 3-like [K15465]
- BCL2L13 (105542918): Bcl-2-like protein 13 [K15485]
- TFEB (105544288): transcription factor EB [K15590]
- PGAM5 (105541279): serine/threonine-protein phosphatase PGAM5 [K15637; EC 3.1.3.16]
- MUL1 (105532238): mitochondrial ubiquitin ligase activator of NFKB 1 isoform X1 [K15688; EC 2.3.2.27]
- OPA1 (105540646): optic atrophy protein 1 [K17079; EC 3.6.5.5]
- 105535279: prohibitin-2-like isoform X1 [K17081]
- PHB2 (105541815): prohibitin-2 isoform X1 [K17081]
- E2F1 (105528432): transcription factor E2F1 [K17454]
- TOMM70 (105553779): mitochondrial import receptor subunit TOM70 [K17768]
- TOMM20 (105546234): mitochondrial import receptor subunit TOM20 [K17770]
- TOMM20L (105546417): mitochondrial import receptor subunit TOM20 [K17770]
- TOMM7 (105534986): mitochondrial import receptor subunit TOM7 [K17771]
- 105544867: metaxin [K17776]
- MTX2 (105548028): metaxin [K17776]
- MTX3 (105548281): metaxin [K17776]
- ATG9A (105528063): autophagy-related protein 9 [K17907]
- ATG9B (105542709): autophagy-related protein 9 [K17907]
- FIS1 (105543346): mitochondrial fission 1 protein [K17969]
- AMBRA1 (105554801): activating molecule in BECN1-regulated autophagy protein 1 [K17985]
- FUNDC1 (105554941): FUN14 domain-containing protein 1 [K17986]
- NBR1 (105535614): next to BRCA1 gene 1 protein [K17987]
- TBC1D17 (105528969): TBC1 domain family member 17 [K19945]
- OPTN (105530551): optineurin [K19946]
- TBC1D15 (105538611): TBC1 domain family member 15 [K20168]
- MON1A (105540328): vacuolar fusion protein MON1 [K20195]
- MON1B (105546805): vacuolar fusion protein MON1 [K20195]
- USP15 (105534241): ubiquitin carboxyl-terminal hydrolase 15 isoform X1 [K21343; EC 3.4.19.12]
- TAX1BP1 (105533713): Tax1-binding protein 1 [K21347]
- CALCOCO2 (105553295): calcium-binding and coiled-coil domain-containing protein 2 [K21348]
- MFN1 (105539925): mitofusin 1 [K21356; EC 3.6.5.-]
- ULK1 (105541289): serine/threonine-protein kinase ULK1 [K21357; EC 2.7.11.1]
- CITED2 (105531259): Cbp/p300-interacting transactivator 2 [K21361]
- CCZ1B (105543764): vacuolar fusion protein CCZ1, animal type [K27045]
